Organism: Capsicum annuum

Inferred computationally, by protein orthology, from the curated rice pathway; names of forms and residue numbers follow that pathway's proteins.

Steps (the source gives no order):

Step 1: dihydrokaempferol + NADPH + H+ + O2 -> dihydroquercetin + NADP+ + H2O
dihydrokaempferol + NADPH + H+ + O2 => dihydroquercetin + NADP+ + H2O
Location: cytosol
Catalyst: T459_10360, flavonoid 3'-monooxygenase activity (EC 1.14.14.82)
Where:
  dihydroquercetin = (+)-taxifolin

Step 2: eriodictyol+O2+alpha-ketoglutarate->dihydroquercetin+CO2+succinate
eriodictyol + O2 + 2OG => dihydroquercetin + CO2 + SUCCA
Location: cytosol
Catalyst: LOC107859880, flavanone 3-dioxygenase activity (EC 1.14.11.9)
Where:
  2OG = 2-oxoglutarate(2-)
  SUCCA = succinate(2-)

Participating genes (2): LOC107859880, T459_10360

These steps make up the pathway: Leucopelargonidin and leucocyanidin biosynthesis
Plant Reactome R-CAN-1119415

Part of: Secondary metabolism